MapMan bin: Phytohormone action > cytokinin > biosynthesis > adenylate isopentenyltransferase
Species: Coffea canephora
Database: MapMan bin assignment (PLAZA 5.0)
Identifier: 11.4.1.1
Parent bin: Phytohormone action > cytokinin > biosynthesis

Genes assigned to this bin (2):
- Cc03_g03080
- Cc11_g10030
